# Coenzyme metabolism > iron-sulfur cluster assembly machinery > mitochondrial ISC system > assembly phase > cysteine desulfurase (NFS1)

Organism: Zostera marina
Source: MapMan bin assignment (PLAZA 5.0)

Genes assigned to this bin (1):
- Zosma05g29170

Identifier: 7.11.2.1.1
Parent bin: Coenzyme metabolism > iron-sulfur cluster assembly machinery > mitochondrial ISC system > assembly phase
